Chlorocyclohexane and chlorobenzene degradation in Pantoea vagans (strain C9-1)
Subsystem of Path2Models BMID000000141043, a genome-scale metabolic model of Pantoea vagans (strain C9-1). It holds 7 reactions and 5 genes.
The model assigns no subsystems; reactions are grouped by the KEGG pathway of their KEGG reaction, so a group may be only a fragment of its pathway. Arrows are two-way because the pipeline did not curate directions.

- H2O + trans-dienelactone ⇌ H(+) + maleylacetate in the intracellular. 4-carboxymethylenebut-2-en-4-olide lactonohydrolase (EC 3.1.1.45), encoded by Pvag_3426.
- H2O + 4-carboxylatomethylenebut-2-en-4-olide ⇌ H(+) + maleylacetate in the intracellular. 4-Carboxymethylenebut-2-en-4-olide lactonohydrolase (EC 3.1.1.45), encoded by Pvag_3426.
- H(+) + glycolate + Cl(-) ⇌ chloroacetate + H2O in the intracellular. Chloroacetic acid halidohydrolase (EC 3.8.1.10, 3.8.1.2, 3.8.1.3, 3.8.1.9), encoded by Pvag_pPag20079 or Pvag_pPag30364 or Pvag_1887 or Pvag_pPag10064.
- H2O + 2,5-dichloro-trans-dienelactone ⇌ H(+) + 2,5-dichloro-4-oxohex-2-enedioate(2-) in the intracellular. 4-carboxymethylenebut-2-en-4-olide lactonohydrolase (EC 3.1.1.45), encoded by Pvag_3426.
- H2O + cis-2-chloro-4-carboxylatomethylenebut-2-en-1,4-olide ⇌ H(+) + 2-chloromaleylacetate in the intracellular. R05511 (EC 3.1.1.45), encoded by Pvag_3426.
- H2O + protoanemonin ⇌ H(+) + cis-Acetylacrylate in the intracellular. Protoanemonin lactonohydrolase (EC 3.1.1.45), encoded by Pvag_3426.
- H2O + 2,3,5-Trichlorodienelactone ⇌ H(+) + 2,3,5-trichloromaleylacetic acid in the intracellular. 2,3,5-trichlorodienelactone lactonohydrolase (EC 3.1.1.45), encoded by Pvag_3426.

Genes: Pvag_3426, Pvag_pPag20079, Pvag_pPag30364, Pvag_1887, Pvag_pPag10064